# Alanine, aspartate and glutamate metabolism - Halorhodospira halochloris
KEGG pathway hhk00250
Organism: Halorhodospira halochloris (Prokaryotes > Bacteria > other Gammaproteobacteria > Halorhodospira)
Projected from a reference pathway through KEGG orthologs, so not all of it need apply to this organism.
Class: Metabolism > Amino acid metabolism

GABA (gamma-Aminobutyrate) shunt (module M00027, partly present):
(1) L-Glutamate => 4-Aminobutanoate. Reaction R00261. No gene is listed for this step.
(2) 4-Aminobutanoate <=> Succinate semialdehyde. 4-Aminobutanoate + 2-Oxoglutarate <=> Succinate semialdehyde + L-Glutamate (R01648, EC 2.6.1.19). Catalysed by 4-aminobutyrate aminotransferase: HH1059_21960.
(3) Succinate semialdehyde => Succinate. Succinate semialdehyde + NAD+ + H2O <=> Succinate + NADH + H+ (R00713, EC 1.2.1.16). Catalysed by succinate-semialdehyde dehydrogenase / glutarate-semialdehyde dehydrogenase: gabD-2 (HH1059_16790). Alternatively: Succinate semialdehyde + NADP+ + H2O <=> Succinate + NADPH + H+ (R00714, EC 1.2.1.16, 1.2.1.79). Catalysed by succinate-semialdehyde dehydrogenase / glutarate-semialdehyde dehydrogenase: gabD-2.

Further reactions:
L-Glutamate <=> Ammonia + 2-Oxoglutarate. L-Glutamate + NADP+ + H2O <=> 2-Oxoglutarate + Ammonia + NADPH + H+ (R00248, EC 1.4.1.13, 1.4.1.4). Catalysed by glutamate dehydrogenase (NADP+): gdhA (HH1059_12280); glutamate synthase (NADPH) large chain: gltB (HH1059_07930); glutamate synthase (NADPH) small chain: gltD (HH1059_07920).
L-Glutamine + 2-Oxoglutarate => L-Glutamate. 2 L-Glutamate + NADP+ <=> L-Glutamine + 2-Oxoglutarate + NADPH + H+ (R00114, EC 1.4.1.13). Catalysed by glutamate synthase (NADPH) large chain: gltB; glutamate synthase (NADPH) small chain: gltD.
L-Glutamate => L-Glutamine. ATP + L-Glutamate + Ammonia <=> ADP + Orthophosphate + L-Glutamine (R00253, EC 6.3.1.2). Catalysed by glutamine synthetase: glnA_1 (HH1059_00110), glnA_2 (HH1059_06570).
L-Glutamine => Ammonia + L-Glutamate. L-Glutamine + H2O <=> L-Glutamate + Ammonia (R00256, EC 6.3.5.5). Catalysed by carbamoyl-phosphate synthase large subunit: carB (HH1059_10520); carbamoyl-phosphate synthase small subunit: carA (HH1059_10510).
L-Glutamine => Carbamoyl phosphate. 2 ATP + L-Glutamine + HCO3- + H2O <=> 2 ADP + Orthophosphate + L-Glutamate + Carbamoyl phosphate (R00575, EC 6.3.5.5). Catalysed by carbamoyl-phosphate synthase large subunit: carB; carbamoyl-phosphate synthase small subunit: carA.
L-Glutamine => D-Glucosamine 6-phosphate. L-Glutamine + D-Fructose 6-phosphate <=> L-Glutamate + D-Glucosamine 6-phosphate (R00768, EC 2.6.1.16). Catalysed by glutamine---fructose-6-phosphate transaminase (isomerizing): glmS (HH1059_25680).
L-Glutamine => 5-Phosphoribosylamine. 5-Phosphoribosylamine + Diphosphate + L-Glutamate <=> L-Glutamine + 5-Phospho-alpha-D-ribose 1-diphosphate + H2O (R01072, EC 2.4.2.14). Catalysed by amidophosphoribosyltransferase: purF (HH1059_10290).
L-Aspartate <=> Oxaloacetate. L-Aspartate + 2-Oxoglutarate <=> Oxaloacetate + L-Glutamate (R00355, EC 2.6.1.1). Catalysed by aspartate aminotransferase: aspC (HH1059_05770).
L-Aspartate => Oxaloacetate. L-Aspartate + H2O + Oxygen <=> Oxaloacetate + Ammonia + Hydrogen peroxide (R00357, EC 1.4.3.16). Catalysed by L-aspartate oxidase: nadB (HH1059_16070).
L-Aspartate => N6-(1,2-Dicarboxyethyl)-AMP. GTP + IMP + L-Aspartate <=> GDP + Orthophosphate + N6-(1,2-Dicarboxyethyl)-AMP (R01135, EC 6.3.4.4). Catalysed by adenylosuccinate synthase: purA (HH1059_05140).
N6-(1,2-Dicarboxyethyl)-AMP => Fumarate. N6-(1,2-Dicarboxyethyl)-AMP <=> Fumarate + AMP (R01083, EC 4.3.2.2). Catalysed by adenylosuccinate lyase: HH1059_15920.
L-Aspartate => N-Carbamoyl-L-aspartate. Carbamoyl phosphate + L-Aspartate <=> Orthophosphate + N-Carbamoyl-L-aspartate (R01397, EC 2.1.3.2). Catalysed by aspartate carbamoyltransferase catalytic subunit: pyrB (HH1059_23480).
L-Aspartate => N-(L-Arginino)succinate. ATP + L-Citrulline + L-Aspartate <=> AMP + Diphosphate + N-(L-Arginino)succinate (R01954, EC 6.3.4.5). Catalysed by argininosuccinate synthase: argG (HH1059_04580).
N-(L-Arginino)succinate => Fumarate. N-(L-Arginino)succinate <=> Fumarate + L-Arginine (R01086, EC 4.3.2.1). Catalysed by argininosuccinate lyase: argH (HH1059_24390).
